One carbon pool by folate - Paraburkholderia xenovorans LB400
KEGG pathway bxe00670
Organism: Paraburkholderia xenovorans LB400 (Prokaryotes > Bacteria > Betaproteobacteria > Paraburkholderia)
Projected from a reference pathway through KEGG orthologs, so not all of it need apply to this organism.
Class: Metabolism > Metabolism of cofactors and vitamins

[Betaine biosynthesis, choline => betaine (module M00555, complete in this genome)]
Step 1: Choline => Betaine aldehyde. Choline + Acceptor <=> Betaine aldehyde + Reduced acceptor (R01025, EC 1.1.99.1). Catalysed by choline dehydrogenase: Bxe_B1592.
Step 2: Betaine aldehyde => Betaine. Betaine aldehyde + NAD+ + H2O <=> Betaine + NADH + 2 H+ (R02565, EC 1.2.1.8). Catalysed by betaine-aldehyde dehydrogenase: Bxe_A3526, Bxe_B1591. Alternatively: Betaine aldehyde + NADP+ + H2O <=> Betaine + NADPH + 2 H+ (R02566, EC 1.2.1.8). Catalysed by betaine-aldehyde dehydrogenase: Bxe_A3526, Bxe_B1591.

[C1-unit interconversion, prokaryotes (module M00140, partly present)]
Step 1: Tetrahydrofolate <=> 5,10-Methylenetetrahydrofolate. 5,10-Methylenetetrahydrofolate + Glycine + H2O <=> Tetrahydrofolate + L-Serine (R00945, EC 2.1.2.1). Catalysed by glycine hydroxymethyltransferase: Bxe_A3914, Bxe_B1585.
Step 2: 5,10-Methylenetetrahydrofolate <=> 5,10-Methenyltetrahydrofolate. 5,10-Methylenetetrahydrofolate + NADP+ <=> 5,10-Methenyltetrahydrofolate + NADPH (R01220, EC 1.5.1.5). Catalysed by methylenetetrahydrofolate dehydrogenase (NADP+) / methenyltetrahydrofolate cyclohydrolase: Bxe_A1536.
Step 3: 5,10-Methenyltetrahydrofolate <=> 10-Formyltetrahydrofolate. 5,10-Methenyltetrahydrofolate + H2O <=> 10-Formyltetrahydrofolate + H+ (R01655, EC 3.5.4.9). Catalysed by methylenetetrahydrofolate dehydrogenase (NADP+) / methenyltetrahydrofolate cyclohydrolase: Bxe_A1536.
Step 4: 10-Formyltetrahydrofolate <=> Tetrahydrofolate. Reaction R00943. No gene is listed for this step.

[Methionine degradation (module M00035, partly present)]
Step 1: L-Methionine => S-Adenosyl-L-methionine. Orthophosphate + Diphosphate + S-Adenosyl-L-methionine <=> ATP + L-Methionine + H2O (R00177, EC 2.5.1.6). Catalysed by S-adenosylmethionine synthetase: Bxe_A4371.
Step 2: S-Adenosyl-L-methionine => S-Adenosyl-L-homocysteine. S-Adenosyl-L-methionine + DNA cytosine <=> S-Adenosyl-L-homocysteine + 5-Methylcytosine in DNA (R04858, EC 2.1.1.37). Catalysed by DNA (cytosine-5)-methyltransferase 1: Bxe_A1222, Bxe_A3354.
Step 3: S-Adenosyl-L-homocysteine => L-Homocysteine. S-Adenosyl-L-homocysteine + H2O <=> Adenosine + L-Homocysteine (R00192, EC 3.13.2.1). Catalysed by adenosylhomocysteinase: Bxe_A0178.
Step 4: L-Serine + L-Homocysteine => L-Cystathionine. Reaction R01290. No gene is listed for this step.

[Further reactions]
  5-Methyltetrahydrofolate <=> Tetrahydrofolate. 5-Methyltetrahydrofolate + L-Homocysteine <=> Tetrahydrofolate + L-Methionine (R00946, EC 2.1.1.13). Catalysed by 5-methyltetrahydrofolate--homocysteine methyltransferase: Bxe_A4240, Bxe_A4243.
  Tetrahydrofolate <=> 5,10-Methylenetetrahydrofolate. [Protein]-S8-aminomethyldihydrolipoyllysine + Tetrahydrofolate <=> Dihydrolipoylprotein + 5,10-Methylenetetrahydrofolate + Ammonia (R04125, EC 2.1.2.10). Catalysed by glycine cleavage system T protein (aminomethyltransferase): Bxe_A0056.
  5,10-Methylenetetrahydrofolate <=> Dihydrofolate. dUMP + 5,10-Methylenetetrahydrofolate <=> Dihydrofolate + dTMP (R02101, EC 2.1.1.45). Catalysed by thymidylate synthase: Bxe_A0214, Bxe_A1031.
  Dihydrofolate <=> Tetrahydrofolate. Tetrahydrofolate + NAD+ <=> Dihydrofolate + NADH + H+ (R00936, EC 1.5.1.3). Catalysed by dihydrofolate reductase: Bxe_A1020, Bxe_B1926.
  Dihydrofolate <=> Tetrahydrofolate. Tetrahydrofolate + NADP+ <=> Dihydrofolate + NADPH + H+ (R00939, EC 1.5.1.3). Catalysed by dihydrofolate reductase: Bxe_A1020, Bxe_B1926.
  5,10-Methylenetetrahydrofolate => 5-Methyltetrahydrofolate. 5-Methyltetrahydrofolate + NAD+ <=> 5,10-Methylenetetrahydrofolate + NADH + H+ (R07168, EC 1.5.1.54). Catalysed by methylenetetrahydrofolate reductase (NADH): Bxe_A0180.
  5,10-Methenyltetrahydrofolate => Folinic acid. Folinic acid <=> 5,10-Methenyltetrahydrofolate + H2O (R02300, EC 2.1.2.10). Catalysed by glycine cleavage system T protein (aminomethyltransferase): Bxe_A0056.
  Folinic acid => 5,10-Methenyltetrahydrofolate. ATP + Folinic acid + H+ <=> ADP + Orthophosphate + 5,10-Methenyltetrahydrofolate (R02301, EC 6.3.3.2). Catalysed by 5-formyltetrahydrofolate cyclo-ligase: Bxe_A0197.
  5,10-Methenyltetrahydrofolate => Tetrahydrofolate. 5'-Phosphoribosylglycinamide + 5,10-Methenyltetrahydrofolate + H2O <=> 5'-Phosphoribosyl-N-formylglycinamide + Tetrahydrofolate (R04326, EC 2.1.2.2). Catalysed by phosphoribosylglycinamide formyltransferase 1: Bxe_A0809.
  10-Formyltetrahydrofolate => Tetrahydrofolate. 10-Formyltetrahydrofolate + H2O <=> Formate + Tetrahydrofolate (R00944, EC 3.5.1.10). Catalysed by formyltetrahydrofolate deformylase: Bxe_A4112, Bxe_B1575.
  10-Formyltetrahydrofolate <=> Tetrahydrofolate. 10-Formyltetrahydrofolate + 5'-Phosphoribosylglycinamide <=> Tetrahydrofolate + 5'-Phosphoribosyl-N-formylglycinamide (R04325, EC 2.1.2.2). Catalysed by phosphoribosylglycinamide formyltransferase 1: Bxe_A0809.
  10-Formyltetrahydrofolate <=> Tetrahydrofolate. 10-Formyltetrahydrofolate + 1-(5'-Phosphoribosyl)-5-amino-4-imidazolecarboxamide <=> Tetrahydrofolate + 1-(5'-Phosphoribosyl)-5-formamido-4-imidazolecarboxamide (R04560, EC 2.1.2.3). Catalysed by phosphoribosylaminoimidazolecarboxamide formyltransferase / IMP cyclohydrolase: Bxe_A0619.
  Folate => Tetrahydrofolate. Tetrahydrofolate + 2 NAD+ <=> Folate + 2 NADH + 2 H+ (R00937, EC 1.5.1.3). Catalysed by dihydrofolate reductase: Bxe_A1020, Bxe_B1926.
  Folate => Tetrahydrofolate. Tetrahydrofolate + 2 NADP+ <=> Folate + 2 NADPH + 2 H+ (R00940, EC 1.5.1.3). Catalysed by dihydrofolate reductase: Bxe_A1020, Bxe_B1926.
  Folate <=> Dihydrofolate. Dihydrofolate + NAD+ <=> Folate + NADH + H+ (R02235, EC 1.5.1.3). Catalysed by dihydrofolate reductase: Bxe_A1020, Bxe_B1926.
  Folate <=> Dihydrofolate. Dihydrofolate + NADP+ <=> Folate + NADPH + H+ (R02236, EC 1.5.1.3). Catalysed by dihydrofolate reductase: Bxe_A1020, Bxe_B1926.

[Other genes on the map]
  Bxe_A0054: Glycine cleavage system P-protein [K00281; EC 1.4.4.2]
  Bxe_A1543: dihydrolipoamide dehydrogenase [K00382; EC 1.8.1.4]
  Bxe_A2810: dihydrolipoamide dehydrogenase [K00382; EC 1.8.1.4]
  Bxe_B0582: putative dihydrolipoamide dehydrogenase [K00382; EC 1.8.1.4]
  Bxe_C0853: dihydrolipoamide dehydrogenase [K00382; EC 1.8.1.4]
  Bxe_A0055: Glycine cleavage H-protein [K02437]

[Compounds on the reference map, across all species]
Tetrahydrofolate; 5,10-Methylenetetrahydrofolate; 10-Formyltetrahydrofolate; Dihydrofolate; 5-Methyltetrahydrofolate; 5,10-Methenyltetrahydrofolate; Folate; 5-Formiminotetrahydrofolate; Folinic acid

[Modules complete in this genome]
  Tetrahydrofolate biosynthesis, GTP => THF (M00126)
  Betaine biosynthesis, choline => betaine (M00555)
  Glycine cleavage system (M00621)

[Related pathways]
  Folate biosynthesis
